Receptor: AT4G39170
Organism: Arabidopsis thaliana

Ligands in cell-cell communication lists:
1. AT3G21920: listed by PlantPhoneDB; from STRING